Nitrogen metabolism - Legionella pneumophila Corby
KEGG pathway lpc00910
Organism: Legionella pneumophila Corby (Prokaryotes > Bacteria > other Gammaproteobacteria > Legionella)
The steps and any description are KEGG's general ones. This genome's genes are matched to them by orthology.
Class: Metabolism > Energy metabolism

The biological process of the nitrogen cycle is a complex interplay among different microorganisms catalyzing different reactions, where nitrogen is found in various oxidation states ranging from +5 in nitrate to -3 in ammonia. The core nitrogen cycle involves four reduction pathways and two oxidation pathways. Nitrogen fixation is the process of reducing atmospheric molecular nitrogen to ammonia, a biologically useful reduced form incorporated into amino acids and other vital compounds. The ability of fixing atmospheric nitrogen by the nitrogenase enzyme complex is present in restricted prokaryotes (diazotrophs). The other reduction pathways are assimilatory nitrate reduction and dissimilatory nitrate reduction both for conversion to ammonia, and denitrification. Denitrification is a respiration in which nitrate or nitrite is reduced as a terminal electron acceptor under low oxygen or anoxic conditions, producing gaseous nitrogen compounds (N2, NO and N2O) to the atmosphere. The two oxidation pathways are nitrification and anaerobic ammonium oxidation (anammox). Nitrification is the oxidation of ammonia (NH3) with oxygen into nitrite followed by the oxidation of nitrite into nitrate. The first step is performed by ammonia-oxidizing microorganisms (e.g., Nitrosomonas and Nitrosococcus) and the second step by nitrite-oxidizing microorganisms (e.g., Nitrobacter). Anammox is a biochemical process of oxidizing ammonium (NH4+) into dinitrogen gas (N2) using nitrite as an electron acceptor. It occurs in the anammoxosome, a membrane bound compartment inside the cytoplasm, of anammox bacteria (e.g., Planctomycetes).

Reactions
* Nitric oxide => Nitrous oxide. 2 Nitric oxide + 2 Ferrocytochrome c + 2 H+ <=> Nitrous oxide + 2 Ferricytochrome c + H2O (R00294, EC 1.7.2.5). Catalysed by nitric oxide reductase subunit B: LPC_1704.
* Ammonia => L-Glutamine. ATP + L-Glutamate + Ammonia <=> ADP + Orthophosphate + L-Glutamine (R00253, EC 6.3.1.2). Catalysed by glutamine synthetase: glnA (LPC_0780), LPC_1721.
* L-Glutamate <=> Ammonia. L-Glutamate + NAD+ + H2O <=> 2-Oxoglutarate + Ammonia + NADH + H+ (R00243, EC 1.4.1.2). Catalysed by glutamate dehydrogenase: LPC_0322, LPC_1006.
* L-Glutamate <=> Ammonia. L-Glutamate + NADP+ + H2O <=> 2-Oxoglutarate + Ammonia + NADPH + H+ (R00248, EC 1.4.1.4). Catalysed by glutamate dehydrogenase (NADP+): LPC_2234.
* CO2 => HCO3-. HCO3- + H+ <=> CO2 + H2O (R10092, EC 4.2.1.1). Catalysed by carbonic anhydrase: LPC_1398, LPC_1657, LPC_1969, sul1 (LPC_2597).
* 2-Nitropropane => Nitrite. Ethylnitronate + Oxygen + Reduced FMN <=> Acetaldehyde + Nitrite + FMN + H2O (R00025, EC 1.13.12.16). Catalysed by nitronate monooxygenase: LPC_0597.

Compounds on the reference map, across all species
Oxygen; CO2; Ammonia; L-Glutamate; Formate; L-Glutamine; Nitrite; Carbamoyl phosphate; Hydroxylamine; Nitrate; HCO3-; Formamide; Nitric oxide; Nitrogen; Nitrile; Nitrous oxide; Cyanate; Carbamate; Hydrazine; Nitroalkane

Related pathways
* Arginine biosynthesis; Alanine, aspartate and glutamate metabolism; Cyanoamino acid metabolism; Glyoxylate and dicarboxylate metabolism; Methane metabolism; Other carbon fixation pathways
